# Fluorobenzoate degradation - Aquibium oceanicum
KEGG pathway meso00364
Organism: Aquibium oceanicum (Prokaryotes > Bacteria > Alphaproteobacteria > Aquibium)
Genes are placed on KEGG's reference pathway by orthology. The organism may not use every step.
Only part of this genome's gene assignments is listed here.
Class: Metabolism > Xenobiotics biodegradation and metabolism

## Reactions
  Bromoxynil => 3,5-Dibromo-4-hydroxybenzamide. Bromoxynil + H2O <=> 3,5-Dibromo-4-hydroxybenzamide (R07780, EC 4.2.1.84). Catalysed by nitrile hydratase subunit alpha: BSQ44_16035; nitrile hydratase subunit beta: BSQ44_16030.
  5-Fluoromuconolactone => 2-Maleylacetate. 5-Fluoromuconolactone + H2O <=> 2-Maleylacetate + Hydrofluoric acid (R08120, EC 3.1.1.45). Catalysed by carboxymethylenebutenolidase: BSQ44_15555.
  4-Fluoromuconolactone => 2-Maleylacetate. 4-Fluoromuconolactone + H2O <=> 2-Maleylacetate + Hydrofluoric acid (R08121, EC 3.1.1.45). Catalysed by carboxymethylenebutenolidase: BSQ44_15555.
